Organism: Rattus norvegicus (translated from human by orthology)

Regulation collected from pathway and interaction resources:
- Foxp3 regulates transcription of [this gene product] [HTRIdb; PMID 20554955]
- Binding partners, no direction known: A0A8I5ZMG5 [HINT, IntAct; PMID 21282530, 26496610]; Auts2 [HINT, IntAct; PMID 25519132, 33961781]; Ring1 [HINT, HuRI, IntAct, Lit-BM-17; PMID 33961781, 22493164, 32296183, 26186194, 27705803]; Rnf2 [HINT, InnateDB, IntAct, Lit-BM-17; PMID 25519132, 26151332, 33961781, 24457600, 22493164, 26186194, 27705803]

Target: Pcgf5
Identifier: A0A8I6ASY1